Path2Models BMID000000140310: Biosynthesis of unsaturated fatty acids
Organism: Herpetosiphon aurantiacus (strain ATCC 23779 / DSM 785)
10 reactions and 12 genes.
The model assigns no subsystems; reactions are grouped by the KEGG pathway of their KEGG reaction, so a group may be only a fragment of its pathway. Arrows are two-way because the pipeline did not curate directions.

1. Acyl-[acyl-carrier-protein],hydrogen-donor:oxygen oxidoreductase (MNXR59480_i), EC 1.14.19.2
   Oleoyl-[acyl-carrier protein] + 2 H2O + an oxidized electron acceptor <-> Octadecanoyl-[acyl-carrier protein] + AH2 + dioxygen  (intracellular)
   Genes: Haur_0733

2. R07765 (MNXR1839_i), EC 1.3.1.93
   H(+) + NADH(2-) + (2E)-Octadecenoyl-[acp] <-> Octadecanoyl-[acyl-carrier protein] + NAD(+)  (intracellular)
   Genes: Haur_3260

3. steroyl-CoA,hydrogen-donor:oxygen oxidoreductase (MNXR14994_i), EC 1.14.19.1
   2 H(+) + 2 ferrocytochrome b5 + stearoyl-CoA(4-) + dioxygen <-> 2 ferricytochrome b5 + 2 H2O + oleoyl-CoA(4-)  (intracellular)
   Genes: Haur_0733

4. Oleoyl-CoA hydrolase (MNXR1991_i), EC 3.1.2.-, 3.1.2.2, 3.1.2.20
   H2O + oleoyl-CoA(4-) <-> H(+) + CoA + oleate  (intracellular)
   Genes: Haur_4800

5. R07764 (MNXR148_i), EC 4.2.1.134
   H2O + (2E)-Octadecenoyl-[acp] <-> 3-Hydroxyoctadecanoyl-[acp]  (intracellular)
   Genes: Haur_2344

6. R07763 (MNXR192_i), EC 1.1.1.100
   H(+) + 3-Oxostearoyl-[acp] + NADPH <-> 3-Hydroxyoctadecanoyl-[acp] + NADP(+)  (intracellular)
   Genes: Haur_0748 or Haur_3157

7. R07759 (MNXR60504_i), EC 1.1.1.-, 1.1.1.211, 1.1.1.330
   H(+) + 3-oxooctadecanoyl-CoA(4-) + NADPH <-> 3-hydroxyoctadecanoyl-CoA(4-) + NADP(+)  (intracellular)
   Genes: Haur_0748 or Haur_3157

8. R07762 (MNXR36453_i), EC 2.3.1.179, 2.3.1.199, 2.3.1.41
   CO(2) + 3-Oxostearoyl-[acp] + holo-[acyl-carrier protein] <-> carboxyacetyl-[acyl-carrier protein] + palmitoyl-[acyl-carrier protein]  (intracellular)
   Genes: Haur_1587 or Haur_2370 or Haur_4911

9. Stearoyl-CoA hydrolase (MNXR1990_i), EC 3.1.2.2, 3.1.2.20
   H2O + stearoyl-CoA(4-) <-> H(+) + CoA + stearate  (intracellular)
   Genes: Haur_4800

10. Palmitoyl-CoA hydrolase (MNXR1988_i), EC 3.1.2.2, 3.1.2.22
   H2O + palmitoyl-CoA <-> H(+) + palmitate + CoA  (intracellular)
   Genes: Haur_4800 or Haur_3729 or Haur_4238 or Haur_4351